Cds1
Organism: Rattus norvegicus (translated from human by orthology)
Identifier: O35052
Protein name: Phosphatidate cytidylyltransferase 1

Regulation collected from pathway and interaction resources:
- A0A0G2K8L3 acts on Cds1 [Kinexus; PMID 10973490, 12805407, 12855706, 15213307, 18538787, 18644861]
- A6J4J4 activates Cds1 [KEGG, Kinexus, RLIMS-P; PMID 10973490, 12024051, 17918214, 10744722]
- Ppm1a acts on Cds1 [Kinexus; PMID 10973490, 12855706, 15213307]
- Ppm1d acts on Cds1 [Kinexus; PMID 10973490, 12855706]
- Prkdc acts on Cds1 [Kinexus; PMID 10973490, 12805407]
- Atr acts on Cds1 [Kinexus; PMID 10973490]
- Map3k20 acts on Cds1 [Kinexus; PMID 10973490]
- Plk1 acts on Cds1 [Kinexus; PMID 10973490]
- Ttk acts on Cds1 [Kinexus; PMID 10973490]
- Signalling regulators without a cited paper, each activates Cds1: Dag1, Inpp5j [Cui2007, Wang]; Etv6, Slc33a1, Trim29 [KEGG]
- Phosphorylation at Ser35 by A0A0G2K8L3 [KEA; PMID 10973490]
- Phosphorylation at Thr68 by A6J4J4 [KEA, RLIMS-P; PMID 10973490, 10744722]; Atr [KEA; PMID 10973490]; A0A0G2K8L3 [KEA; PMID 10973490]; Plk1 [KEA; PMID 10973490]; Ppm1d [KEA; PMID 10973490]; Prkdc [KEA; PMID 10973490]; Ttk [KEA; PMID 10973490]; Map3k20 [KEA; PMID 10973490]